One subsystem of Gut microbiome atlas model msp_0580, a genome-scale metabolic model of unclassified Fusobacterium (metagenomic species pangenome msp_0580): 17 reactions.
The model file names no subsystems; reactions are grouped by the subsystem or pathway that their identifiers have in BiGG, VMH, KEGG or MetaCyc, so a group may be only a fragment of its pathway.

1. Hexosaminidase, EC 3.2.1.52
   H2O + Chitobiose → 2 N-Acetyl-D-glucosamine  (cytosol)

2. Protein-N(pai)-phosphohistidine:sugar N(pai)-phosphotransferase, EC 2.7.1.69
   H+ + N-Acetyl-D-glucosamine + Protein N-pros-phosphohistidine → N-Acetyl-D-glucosamine 6-phosphate + Protein histidine  (cytosol)

3. N-Acetyl-D-glucosamine-6-phosphate amidohydrolase, EC 3.5.1.25
   H2O + N-Acetyl-D-glucosamine 6-phosphate → Acetate + D-Glucosamine phosphate  (cytosol)

4. D-Glucosamine-6-phosphate ketol-isomerase(deaminating), EC 3.5.99.6
   H2O + D-Glucosamine phosphate ⇌ NH3 + D-fructose-6-phosphate  (cytosol)

5. D-Glucosamine 1-phosphate 1,6-phosphomutase, EC 5.4.2.10, 5.4.2.2
   D-Glucosamine1-phosphate ⇌ D-Glucosamine phosphate  (cytosol)

6. N-Acetyl-D-glucosamine 6-phosphate 2-epimerase, EC 5.1.3.9
   N-Acetyl-D-glucosamine 6-phosphate ⇌ N-Acetylmannosamine 6-phosphate  (cytosol)

7. Protein-N(pai)-phosphohistidine:sugar N(pai)-phosphotransferase, EC 2.7.1.69
   N-Acetylmuramate + Protein N-pros-phosphohistidine ⇌ Protein histidine + MurNAc 6-phosphate  (cytosol)

8. N-acetylmuramate 6-phosphate hydrolase, EC 4.2.1.126
   H2O + MurNAc 6-phosphate → D-Lactate + N-Acetyl-D-glucosamine 6-phosphate  (cytosol)

9. CTP:N-acylneuraminate cytidylyltransferase, EC 2.7.7.43
   CTP + Neu5Ac → PPi + CMP-N-acetylneuraminate  (cytosol)

10. N-Acetylneuraminate pyruvate-lyase, EC 4.1.3.3
   Neu5Ac ⇌ Pyruvate + N-Acetyl-D-mannosamine  (cytosol)

11. CTP:N-acylneuraminate cytidylyltransferase, EC 2.7.7.43
   CTP + NeuNGc → PPi + CMP-NeuNGc  (cytosol)

12. Acetyl-CoA:D-glucosamine-1-phosphate N-acetyltransferase, EC 2.3.1.157, 2.3.1.4
   Acetyl-CoA + D-Glucosamine1-phosphate → CoA + H+ + N-Acetyl-D-glucosamine1-phosphate  (cytosol)

13. UTP:N-acetyl-alpha-D-glucosamine-1-phosphate uridylyltransferase, EC 2.7.7.23
   UTP + N-Acetyl-D-glucosamine1-phosphate ⇌ PPi + UDP-N-acetylglucosamine  (cytosol)

14. Phosphoenolpyruvate:UDP-N-acetyl-D-glucosamine, EC 2.5.1.7
   UDP-N-acetylglucosamine + Phosphoenolpyruvate ⇌ Phosphate + H+ + UDP-N-acetylglucosamine enolpyruvate  (cytosol)

15. UDP-N-acetylmuramate:NADP+ oxidoreductase, EC 1.1.1.158
   NADH + H+ + UDP-N-acetylglucosamine enolpyruvate → NAD + UDP-MurNAc  (cytosol)

16. UDP-N-acetylmuramate:NADP+ oxidoreductase, EC 1.1.1.158
   NADPH + H+ + UDP-N-acetylglucosamine enolpyruvate → NADP + UDP-MurNAc  (cytosol)

17. rxn07476, EC 2.7.8.-
   Undecaprenylphosphate + UDP-L-Ara4FN ⇌ UDP + Undecaprenyl phosphate alpha-L-Ara4FN  (cytosol)

Subsystem: Amino sugar and nucleotide sugar metabolism